# Mycolic acid biosynthesis - Bacillus glycinifermentans
KEGG pathway bgy00074
Organism: Bacillus glycinifermentans (Prokaryotes > Bacteria > Bacilli > Bacillus)
Projected from a reference pathway through KEGG orthologs, so not all of it need apply to this organism.
Class: Metabolism > Lipid metabolism

Mycolic acids are alpha-alkyl, beta-hydroxy long-chain fatty acids, which are essential components of the cell walls of mycobacteria and related bacteria such as Nocardia and Rhodococcus. The structures of mycolic acids are composed of a meromycolic chain and an alpha-branch. Functional groups and carbon chain lengths vary depending on the genus, species and strain levels of bacteria. Corynebacteria also synthesize mycolic acids, called corynomycolic acids, which are shorter and less modified than mycobacterial mycolic acids. In mycobacteria, the biosynthetic pathway starts with de novo synthesis and elongation of fatty acids by FAS I and FAS II, respectively. FAS II products undergo further elongation, desaturation and modification to produce meromycolic acids, while carboxylation of very-long-chain acyl-CoA further elongated by FAS I yields carboxyacyl-CoA (alpha-branch). Mycolic beta-ketoester formed by condensation of the activated meromycolic chain and the carboxylated acyl chain, upon reduction, leads to the mature mycolate, TMM (trehalose monomycolate). Mycolyltransferase (Ag85) then catalyzes the transfer of a mycolate from TMM to the cell wall arabinogalactan and to other TMMs to form mAGP and TDM (trehalose dimycolate), respectively.

## Reactions
Malonyl-CoA + Acyl-carrier protein => Malonyl-[acyl-carrier protein]. Malonyl-CoA + Acyl-carrier protein <=> CoA + Malonyl-[acyl-carrier protein] (R01626, EC 2.3.1.39). Catalysed by [acyl-carrier-protein] S-malonyltransferase: fabD (BGLY_1806).
